Carbohydrate metabolism > nucleotide sugar biosynthesis > GDP-D-mannose biosynthesis > GDP-D-mannose pyrophosphorylase activator (KONJAC)
Quercus lobata, MapMan bin assignment (PLAZA 5.0)

Identifier: 3.13.1.2
Parent bin: Carbohydrate metabolism > nucleotide sugar biosynthesis > GDP-D-mannose biosynthesis

Genes assigned to this bin (2):
- QL02p078587
- LOC115963505 (ADP-glucose pyrophosphorylase family protein)
